Organism: Aegilops tauschii
Source: MapMan bin assignment (PLAZA 5.0)

Genes assigned to this bin (2):
- AET3Gv20531100
- AET1Gv21023100

MapMan bin: Protein modification > phosphorylation > TKL protein kinase superfamily > protein kinase (PERK-related)
Identifier: 18.4.1.32
Parent bin: Protein modification > phosphorylation > TKL protein kinase superfamily
